Type II secretion/Type IV pili in Chroococcidiopsis thermalis PCC 7203

Genome GCF_000317125.1 (Cyanobacteriota); 13 of 27 orthologous groups present.

- FimT, Type IV pilus assembly protein FimT or FimU (COG4970): CHRO_RS05645 (WP_015153222.1, 211 aa), CHRO_RS07500 (WP_015153596.1, 193 aa)
- GspD, Type II/type III secretion systems/type IV pilus secretin GspD/PulD/PilQ/YscC/InvG/EscC/HrcC,GspD/ SctC family (COG1450): CHRO_RS16805 (WP_041463221.1, 712 aa)
- GspE, Type II secretion system/type IV pilus assembly ATPase GspE/PulE/PilB (COG2804): CHRO_RS08475 (WP_015153787.1, 669 aa), CHRO_RS15585 (WP_015155191.1, 568 aa)
- GspF, Type II secretion system/type IV pilus membrane platform protein GspF/PulF/PilC (COG1459): CHRO_RS08465 (WP_015153785.1, 409 aa)
- GspL, Type II secretion system/type IV pilus alignment protein GspL/PulL/PilM (COG4972): CHRO_RS16820 (WP_015155435.1, 374 aa)
- GspM, Type II secretion system/type IV pilus alignment protein GspM/PulM/PilN (COG3166): CHRO_RS16815 (WP_015155434.1, 263 aa)
- GspO, Type II secretion system/type IV prepilin peptidase GspO/PulO/PilD (COG1989): CHRO_RS02180 (WP_015152536.1, 272 aa)
- GspO, Type II secretion system/type IV prepilin peptidase GspO/PulO/PilD (COG2165): CHRO_RS05655 (WP_219336084.1, 276 aa), CHRO_RS05665 (WP_015153226.1, 182 aa), CHRO_RS05670 (WP_015153227.1, 327 aa), CHRO_RS05675 (WP_015153228.1, 233 aa), CHRO_RS07495 (WP_015153595.1, 178 aa)
- PulJ, Type II secretion system protein PulJ/XcpW (COG4795): CHRO_RS07505 (WP_015153597.1, 342 aa)
- PilO, Type II secretion system/type IV pilus alignment protein PilO (COG3167): CHRO_RS16810 (WP_015155433.1, 249 aa)
- PilE, Type IV pilus minor pilin/pseudopilin PilE (COG4968): CHRO_RS29600 (WP_181824313.1, 174 aa), CHRO_RS34310 (WP_015154321.1, 180 aa)
- PilF, Type IV pilus assembly pilotin PilF, contains TPR repeats (COG3063): CHRO_RS01805 (WP_015152465.1, 485 aa), CHRO_RS10145 (WP_015154112.1, 394 aa), CHRO_RS12205 (WP_015154517.1, 424 aa)
- PilT, Type IV pilus retraction ATPase PilT/PilU (COG2805): CHRO_RS08470 (WP_015153786.1, 374 aa), CHRO_RS15630 (WP_015155200.1, 462 aa)
Not found in this genome: EpsS (COG6003), GspC (COG3031), GspN (COG6001), GspS (COG6002), ComE (COG4796), FimV (COG3170), PilA (COG4969), PilJ (COG6004), PilV (COG4967), PilW (COG4966), PilX (COG4726), PilY1 (COG3419), PilX2 (COG6006), PilY2 (COG6005)
